# Cellular respiration > oxidative phosphorylation > alternative NAD(P)H dehydrogenase activities > type-II NAD(P)H dehydrogenase activities > NAD(P)H dehydrogenase (NDB)

Organism: Lupinus albus
Source: MapMan bin assignment (PLAZA 5.0)

Genes assigned to this bin (5):
- Lalb_Chr09g0327331
- Lalb_Chr01g0005441
- Lalb_Chr03g0029171
- Lalb_Chr18g0059941
- Lalb_Chr03g0029161

Identifier: 2.4.2.1.2
Parent bin: Cellular respiration > oxidative phosphorylation > alternative NAD(P)H dehydrogenase activities > type-II NAD(P)H dehydrogenase activities
